Pathway: DNA replication - Enterobacter ludwigii EcWSU1
KEGG pathway eec03030
Organism: Enterobacter ludwigii EcWSU1 (Prokaryotes > Bacteria > Enterobacteria > Enterobacter)
Derived from the reference map by orthology, which does not show that the pathway is active here.
Class: Genetic Information Processing > Replication and repair

Genes:
- dnaQ (EcWSU1_00823): DNA polymerase III subunit epsilon [K02342; EC 2.7.7.7]
- dnaE (EcWSU1_00796): DNA polymerase III subunit alpha [K02337; EC 2.7.7.7]
- dnaX (EcWSU1_01006): DNA polymerase III subunit tau [K02343; EC 2.7.7.7]
- holB (EcWSU1_01693): DNA polymerase III subunit delta' [K02341; EC 2.7.7.7]
- holA (EcWSU1_01222): DNA polymerase III subunit delta [K02340; EC 2.7.7.7]
- holD (EcWSU1_00583): DNA polymerase III subunit psi [K02344; EC 2.7.7.7]
- holC (EcWSU1_04019): DNA polymerase III subunit chi [K02339; EC 2.7.7.7]
- dnaN (EcWSU1_00002): DNA polymerase III subunit beta [K02338; EC 2.7.7.7]
- dnaB (EcWSU1_00270): Replicative DNA helicase [K02314; EC 5.6.2.3]
- dnaG (EcWSU1_03853): DNA primase [K02316; EC 2.7.7.101]
- ssb (EcWSU1_00280): Single-stranded DNA-binding protein [K03111]
- rnhA (EcWSU1_00822): Ribonuclease H [K03469; EC 3.1.26.4]
- rnhB (EcWSU1_00795): Ribonuclease HII [K03470; EC 3.1.26.4]
- polA (EcWSU1_04495): DNA polymerase I [K02335; EC 2.7.7.7]
- ligA (EcWSU1_03246): DNA ligase [K01972; EC 6.5.1.2]
- ligB (EcWSU1_00093): DNA ligase B [K01972; EC 6.5.1.2]
